# Protein processing in endoplasmic reticulum - Nilaparvata lugens (brown planthopper)
KEGG pathway nlu04141
Organism: Nilaparvata lugens (brown planthopper) (Eukaryotes > Animals > Insects > other Insecta)
Derived from the reference map by orthology, which does not show that the pathway is active here.
Class: Genetic Information Processing > Folding, sorting and degradation

## Interactions and regulation (reference wiring, genes placed by orthology)
- Sec13/Sec31 binds Sec23 group (Sec23, Sec24AB, 120350050 [SEC24], 111053885 [SEC24]) and Sar1.
- 111051458 [PREB] activates Sar1.
- 111053890 [BCAP31] binds the complex of l(1)G0320 group (l(1)G0320, SsRbeta, Tapdelta, 111044414 [SSR3]) + Sec61alpha/Sec61beta/111059575 [SEC61G].
- 120352349 [SVIP]/111055943 [SVIP] inhibits p47 group (p47, 111051747 [UBXN1_4], 111045060 [UBXN1_4], 111048126 [UBXN1_4]) and Npl4.
- 120352349 [SVIP]/111055943 [SVIP] binds TER94.
- p47 group binds TER94.
- Npl4 binds TER94 and Ufd1-like.
- 111059996 [EIF2AK3] activates eIF2alpha by phosphorylation.
- eIF2alpha activates crc.
- 111064064 [WFS1]/120351933 [WFS1] inhibits Atf6.
- Ask1 activates 111046650 [MAP2K7].
- 111046650 [MAP2K7] activates bsk/120348735 [JNK].

## Genes
- Sec61alpha (120353598): protein transport protein Sec61 subunit alpha [K10956]
- Sec61beta (111053305): protein transport protein Sec61 subunit beta [K09481]
- 111059575: protein transport protein Sec61 subunit gamma [K07342]
- Trp1 (111048910): translocation protein SEC62 [K12275]
- Sec63 (111044479): translocation protein SEC63 homolog [K09540]
- 111045068: uncharacterized protein LOC111045068 [K12666]
- OstDelta (111059202): dolichyl-diphosphooligosaccharide--protein glycosyltransferase subunit 2 [K12667]
- Dad1 (111046672): dolichyl-diphosphooligosaccharide--protein glycosyltransferase subunit DAD1 [K12668]
- Ost48 (111052073): dolichyl-diphosphooligosaccharide--protein glycosyltransferase 48 kDa subunit [K12670]
- 111053992: dolichyl-diphosphooligosaccharide--protein glycosyltransferase subunit STT3A [K07151; EC 2.4.99.18]
- Stt3B (111045264): dolichyl-diphosphooligosaccharide--protein glycosyltransferase subunit STT3B [K07151; EC 2.4.99.18]
- Stt3A (111045296): dolichyl-diphosphooligosaccharide--protein glycosyltransferase subunit STT3A isoform X1 [K07151; EC 2.4.99.18]
- Ostgamma (111047288): tumor suppressor candidate 3 [K19478]
- kud (111055961): transmembrane protein 258 [K26502]
- GCS1 (111047775): LOW QUALITY PROTEIN: mannosyl-oligosaccharide glucosidase [K01228; EC 3.2.1.106]
- 111051281: ribosome-binding protein 1 isoform X1 [K14000]
- Sil1 (111050554): nucleotide exchange factor SIL1 isoform X1 [K14001]
- Grp170 (111054160): hypoxia up-regulated protein 1 isoform X1 [K09486]
- Hsc70-3 (111051031): endoplasmic reticulum chaperone BiP [K09490; EC 5.6.1.10]
- shv (111043331): dnaJ homolog shv [K09517]
- 111051895: dnaJ homolog subfamily C member 1 [K09521]
- P58IPK (111050386): dnaJ homolog subfamily C member 3 [K09523]
- 111057471: dnaJ homolog subfamily C member 10 [K09530; EC 1.8.4.-]
- Gp93 (111045552): LOW QUALITY PROTEIN: endoplasmin [K09487]
- GCS2alpha (111056870): neutral alpha-glucosidase AB [K05546; EC 3.2.1.207]
- GCS2beta (111056548): glucosidase 2 subunit beta [K08288]
- 111048569: calnexin isoform X1 [K08054]
- 111043319: protein disulfide-isomerase A3 [K08056; EC 5.3.4.1]
- 111059070: calreticulin [K08057]
- alpha-Man-Ia (111050759): mannosyl-oligosaccharide alpha-1,2-mannosidase IA [K01230; EC 3.2.1.113]
- alpha-Man-Ib (111052078): endoplasmic reticulum mannosyl-oligosaccharide 1,2-alpha-mannosidase isoform X1 [K23741; EC 3.2.1.209]
- 111050204: vesicular integral-membrane protein VIP36 [K10082]
- ergic53 (111054756): protein ERGIC-53 [K10080]
- 111051458: prolactin regulatory element-binding protein [K14003]
- Sar1 (111048720): GTP-binding protein SAR1b [K07953; EC 3.6.5.-]
- Sec13 (111058081): protein SEC13 homolog [K14004]
- Sec31 (111053696): protein transport protein Sec31A isoform X1 [K14005]
- Sec23 (111063970): protein transport protein Sec23A isoform X4 [K14006]
- 120350050: protein transport protein Sec24C-like [K14007]
- 111053885: protein transport protein Sec24C [K14007]
- Sec24AB (111056044): protein transport protein Sec24A isoform X1 [K14007]
- Uggt (111048444): UDP-glucose:glycoprotein glucosyltransferase [K11718; EC 2.4.1.-]
- 111045065: ER degradation-enhancing alpha-mannosidase-like protein 1 [K10084]
- Edem1 (111047036): uncharacterized protein LOC111047036 [K10085]
- 120356179: ER degradation-enhancing alpha-mannosidase-like protein 3 [K10086]
- Edem2 (111046328): ER degradation-enhancing alpha-mannosidase-like protein 3 isoform X1 [K10086]
- Pdi (111043259): protein disulfide-isomerase isoform X1 [K09580; EC 5.3.4.1]
- CaBP1 (111048090): protein disulfide-isomerase A6 homolog [K09584; EC 5.3.4.1]
- wbl (111059140): endoplasmic reticulum resident protein 29 [K09586]
- prtp (111052686): thioredoxin domain-containing protein 5 homolog [K13984; EC 5.3.4.1]
- 111044273: endoplasmic reticulum lectin 1 isoform X1 [K14008]
- l(1)G0320 (111057709): translocon-associated protein subunit alpha [K13249]
- SsRbeta (111058792): translocon-associated protein subunit beta [K13250]
- 111044414: translocon-associated protein subunit gamma [K13251]
- Tapdelta (111046517): translocon-associated protein subunit delta [K04571]
- 111053890: B-cell receptor-associated protein 31 [K14009]
- TRAM (111064122): translocating chain-associated membrane protein 1 [K14010]
- 111064466: derlin-1 [K11519]
- 120353261: LOW QUALITY PROTEIN: derlin-1-like [K11519]
- Der-2 (111044580): derlin-2 [K13989]
- 111051747: UBX domain-containing protein 4 [K24348]
- 111045060: UBX domain-containing protein 4 [K24348]
- 111048126: UBX domain-containing protein 1 [K24348]
- p47 (111056575): NSFL1 cofactor p47 [K14012]
- 120352349: small VCP/p97-interacting protein-like isoform X1 [K14014]
- 111055943: small VCP/p97-interacting protein isoform X1 [K14014]
- TER94 (111044163): transitional endoplasmic reticulum ATPase TER94 isoform X1 [K13525]
- Npl4 (111043698): nuclear protein localization protein 4 homolog [K14015]
- Ufd1-like (111045412): ubiquitin recognition factor in ER-associated degradation protein 1 [K14016]
- 111051017: heat shock protein 70 B2 isoform X2 [K03283]
- 111051944: heat shock protein 68-like [K03283]
- 111064163: heat shock protein 68 [K03283]
- 120348929: heat shock protein 68-like [K03283]
- 111054162: heat shock protein 68-like [K03283]
- 111055065: heat shock 70 kDa protein II isoform X1 [K03283]
- 111057984: heat shock 70 kDa protein cognate 4 [K03283]
- 111058311: heat shock protein 68 [K03283]
- 111048530: heat shock protein 68 [K03283]
- 111048673: heat shock protein 68 [K03283]
- 111059961: heat shock protein 68-like [K03283]
- Droj2 (111050645): dnaJ homolog subfamily A member 1 [K09502]
- 111054113: dnaJ homolog subfamily A member 2 [K09503]
- 111053402: dnaJ protein homolog 1 [K09507]
- 111060280: LOW QUALITY PROTEIN: dnaJ homolog subfamily B member 12 [K09518]
- Csp (111049042): dnaJ homolog subfamily C member 5 isoform X1 [K09525]
- Hsp83 (111059404): heat shock protein 83 [K04079]
- Hsc70Cb (111049076): 97 kDa heat shock protein [K09485]
- 111060441: BAG family molecular chaperone regulator 2 [K09556]
- 111052099: uncharacterized protein LOC111052099 [K09562]
- 111063985: alpha-crystallin A chain-like [K09542]
- 111064220: alpha-crystallin A chain [K09542]
- 111052372: alpha-crystallin A chain [K09542]
- 120350610: alpha-crystallin A chain-like [K09542]
- 120353593: LOW QUALITY PROTEIN: protein lethal(2)essential for life-like [K09542]
- 111045015: alpha-crystallin A chain [K09542]
- 111046208: alpha-crystallin B chain [K09542]
- l(2)efl (111046796): protein lethal(2)essential for life [K09542]
- 111059941: alpha-crystallin A chain [K09542]
- Yod1 (111055053): ubiquitin thioesterase OTU1 [K13719; EC 3.1.2.-]
- Plap (111053172): phospholipase A-2-activating protein [K14018]
- Rad23 (111052744): UV excision repair protein RAD23 homolog B [K10839]
- Ubqn (111048231): ubiquilin-1 [K04523]
- Pngl (111056786): peptide-N(4)-(N-acetyl-beta- glucosaminyl)asparagine amidase isoform X1 [K01456; EC 3.5.1.52]
- 111054953: ataxin-3 [K11863; EC 3.4.22.-]
- 111056994: ataxin-3 isoform X1 [K11863; EC 3.4.22.-]
- Ube4B (111048423): ubiquitin conjugation factor E4 B isoform X1 [K10597; EC 2.3.2.27]
- 111059996: eukaryotic translation initiation factor 2-alpha kinase [K08860; EC 2.7.11.1]
- eIF2alpha (111057268): eukaryotic translation initiation factor 2 subunit 1 [K03237]
- crc (111055672): G-box-binding factor 3 isoform X1 [K04374]
- Atf6 (111051034): cyclic AMP-dependent transcription factor ATF-6 alpha isoform X1 [K09054]
- 111064064: wolframin [K14020]
- 120351933: wolframin-like [K14020]
- S1P (111045421): membrane-bound transcription factor site-1 protease isoform X1 [K08653; EC 3.4.21.112]
- S2P (111055544): membrane-bound transcription factor site-2 protease-like [K07765; EC 3.4.24.85]
- Ire1 (111052309): LOW QUALITY PROTEIN: serine/threonine-protein kinase/endoribonuclease IRE1 [K08852; EC 2.7.11.1, 3.1.26.-]
- Ask1 (111046568): mitogen-activated protein kinase kinase kinase 15 isoform X1 [K04426; EC 2.7.11.25]
- 111046650: dual specificity mitogen-activated protein kinase kinase 7 isoform X1 [K04431; EC 2.7.12.2]
- 120348735: stress-activated protein kinase JNK-like [K04440; EC 2.7.11.24]
- bsk (111047064): stress-activated protein kinase JNK isoform X1 [K04440; EC 2.7.11.24]
- 120351514: E3 ubiquitin-protein ligase MARCHF6 [K10661; EC 2.3.2.27]
- 111048078: ubiquitin-conjugating enzyme E2 J2 [K04554; EC 2.3.2.23]
- 111043930: probable ubiquitin-conjugating enzyme E2 7 [K10575; EC 2.3.2.23]
- Ube2g1 (111046590): ubiquitin-conjugating enzyme E2 G1 [K10575; EC 2.3.2.23]
- Ubc7 (111059361): ubiquitin-conjugating enzyme E2 G2 [K04555; EC 2.3.2.23]
- sip3 (111050500): E3 ubiquitin-protein ligase synoviolin [K10601; EC 2.3.2.27]
- 111056393: E3 ubiquitin-protein ligase RNF185 isoform X2 [K10666; EC 2.3.2.27]
- 111046870: selenoprotein S [K14025]
- 111054782: protein sel-1 homolog 1 [K14026]
- 111046173: E3 ubiquitin-protein ligase AMFR [K10636; EC 2.3.2.36]
- STUB1 (111064316): E3 ubiquitin-protein ligase CHIP [K09561; EC 2.3.2.27]
- eff (111046676): ubiquitin-conjugating enzyme E2-17 kDa [K06689; EC 2.3.2.23]
- park (111056715): E3 ubiquitin-protein ligase parkin [K04556; EC 2.3.2.31]
- Roc1a (111058671): RING-box protein 1 [K03868; EC 2.3.2.32]
- SkpA (111056797): S-phase kinase-associated protein 1 [K03094]
- 111055860: uncharacterized protein LOC111055860 [K10099]
